# Nucleotide excision repair - Desulfurella acetivorans
KEGG pathway dav03420
Organism: Desulfurella acetivorans (Prokaryotes > Bacteria > Campylobacterota > Desulfurella)
Derived from the reference map by orthology, which does not show that the pathway is active here.
Class: Genetic Information Processing > Replication and repair

Nucleotide excision repair (NER) is a mechanism to recognize and repair bulky DNA damage caused by compounds, environmental carcinogens, and exposure to UV-light. In humans hereditary defects in the NER pathway are linked to at least three diseases: xeroderma pigmentosum (XP), Cockayne syndrome (CS), and trichothiodystrophy (TTD). The repair of damaged DNA involves at least 30 polypeptides within two different sub-pathways of NER known as transcription-coupled repair (TCR-NER) and global genome repair (GGR-NER). TCR refers to the expedited repair of lesions located in the actively transcribed strand of genes by RNA polymerase II (RNAP II). In GGR-NER the first step of damage recognition involves XPC-hHR23B complex together with XPE complex (in prokaryotes, uvrAB complex). The following steps of GGR-NER and TCR-NER are similar.

## Genes
- DESACE_05895: transcription-repair coupling factor [K03723; EC 5.6.2.4]
- DESACE_00585: excinuclease ABC subunit A [K03701]
- DESACE_04145: excinuclease ABC subunit B [K03702]
- DESACE_04750: hypothetical protein [K03703]
- DESACE_04970: hypothetical protein [K03657; EC 5.6.2.4]
- DESACE_04630: NAD-dependent DNA ligase LigA [K01972; EC 6.5.1.2]
